# Cell wall organisation > lignin > monolignol biosynthesis

Organism: Lupinus albus
Source: MapMan bin assignment (PLAZA 5.0)

Cell wall organisation > lignin > monolignol biosynthesis > hydroxycinnamoyl-CoA:quinate/shikimate O-hydroxycinnamoyltransferase (HCT) (1):
Lalb_Chr01g0012001

Cell wall organisation > lignin > monolignol biosynthesis > Cyt-P450 hydroxylase electron supply (5):
Lalb_Chr04g0252811, Lalb_Chr07g0180491, Lalb_Chr08g0242561, Lalb_Chr11g0064941, Lalb_Chr12g0199431

Cell wall organisation > lignin > monolignol biosynthesis > p-coumaroyl shikimate/quinate 3'-hydroxylase (C3'H) (1):
- Lalb_Chr11g0067991

Cell wall organisation > lignin > monolignol biosynthesis > caffeoyl shikimate esterase (CSE) (1):
- Lalb_Chr07g0180701

Cell wall organisation > lignin > monolignol biosynthesis > caffeoyl-CoA 3-O-methyltransferase (CCoA-OMT) (7):
Lalb_Chr05g0219281, Lalb_Chr05g0226481, Lalb_Chr09g0328411, Lalb_Chr09g0331771, Lalb_Chr09g0333801, Lalb_Chr12g0206201, Lalb_Chr16g0388681

Cell wall organisation > lignin > monolignol biosynthesis > cinnamoyl-CoA reductase (CCR) (3):
- Lalb_Chr00c04g0404491
- Lalb_Chr04g0264461
- Lalb_Chr14g0374081

Cell wall organisation > lignin > monolignol biosynthesis > ferulate 5-hydroxylase (F5H) (2):
Lalb_Chr09g0321971 Lalb_Chr16g0377631

Cell wall organisation > lignin > monolignol biosynthesis > caffeic acid O-methyltransferase (COMT) (2):
- Lalb_Chr11g0067441
- Lalb_Chr08g0239551

Cell wall organisation > lignin > monolignol biosynthesis > cinnamyl-alcohol dehydrogenase (1):
- Lalb_Chr21g0308331

Cell wall organisation > lignin > monolignol biosynthesis > Cyt-P450 hydroxylase scaffold protein (MSBP) (6):
Lalb_Chr01g0009261, Lalb_Chr02g0140991, Lalb_Chr08g0244461, Lalb_Chr19g0130901, Lalb_Chr21g0317341, Lalb_Chr22g0360801

Identifier: 21.6.1
Parent bin: Cell wall organisation > lignin
Child terms with annotated genes: Cell wall organisation > lignin > monolignol biosynthesis > hydroxycinnamoyl-CoA:quinate/shikimate O-hydroxycinnamoyltransferase (HCT) (1); Cell wall organisation > lignin > monolignol biosynthesis > Cyt-P450 hydroxylase electron supply (5); Cell wall organisation > lignin > monolignol biosynthesis > p-coumaroyl shikimate/quinate 3'-hydroxylase (C3'H) (1); Cell wall organisation > lignin > monolignol biosynthesis > caffeoyl shikimate esterase (CSE) (1); Cell wall organisation > lignin > monolignol biosynthesis > caffeoyl-CoA 3-O-methyltransferase (CCoA-OMT) (7); Cell wall organisation > lignin > monolignol biosynthesis > cinnamoyl-CoA reductase (CCR) (3); Cell wall organisation > lignin > monolignol biosynthesis > ferulate 5-hydroxylase (F5H) (2); Cell wall organisation > lignin > monolignol biosynthesis > caffeic acid O-methyltransferase (COMT) (2); Cell wall organisation > lignin > monolignol biosynthesis > cinnamyl-alcohol dehydrogenase (1); Cell wall organisation > lignin > monolignol biosynthesis > Cyt-P450 hydroxylase scaffold protein (MSBP) (6)
